Pathway: Endocrine resistance - Cebus imitator (Panamanian white-faced capuchin)
KEGG pathway cimi01522
Organism: Cebus imitator (Panamanian white-faced capuchin) (Eukaryotes > Animals > Mammals > Primates)
Projected from a reference pathway through KEGG orthologs, so not all of it need apply to this organism.
Class: Human Diseases > Drug resistance: antineoplastic

Interactions and regulation (reference wiring, genes placed by orthology):
  Endoxifen inhibits ESR1/ESR2.
  Fulvestrant (JAN/USP/INN) inhibits ESR1/ESR2.
  Estradiol-17beta has lost its interaction with ESR1/ESR2.
  ESR1/ESR2 binds NCOA3/MED1/CARM1.
  Estradiol-17beta activates GPER1.
  GPER1 activates GNAS/108285920 [GNAS]/108298696 [GNAS].
  GNAS/108285920 [GNAS]/108298696 [GNAS] activates SRC and ADCY1 group (ADCY1, ADCY2, ADCY3, ADCY4, ADCY5, ADCY6, ADCY7, ADCY8, ADCY9).
  SRC activates MMP2/MMP9.
  MMP2/MMP9 activates HBEGF.
  HBEGF activates HBEGF.
  HBEGF activates EGFR.
  EGFR activates SHC1 group (SHC1, SHC2, SHC3, SHC4) and PIK3CD group (PIK3CD, PIK3CA, PIK3CB, PIK3R2, PIK3R1, PIK3R3).
  SHC1 group activates GRB2.
  GRB2 activates SOS2/SOS1.
  SOS2/SOS1 activates HRAS group (HRAS, KRAS, NRAS, 108289201 [NRAS]).
  HRAS group activates ARAF/BRAF/RAF1.
  ARAF/BRAF/RAF1 activates MAP2K2/108282680 [MAP2K1] by phosphorylation.
  MAP2K2/108282680 [MAP2K1] activates MAPK1/MAPK3 by phosphorylation.
  MAPK1/MAPK3 activates JUN and FOS by phosphorylation.
  PIK3CD group indirectly activates AKT2/AKT1/AKT3.
  AKT2/AKT1/AKT3 indirectly activates MTOR.
  MTOR activates RPS6KB2/RPS6KB1.
  RPS6KB2/RPS6KB1 activates NCOA3/MED1/CARM1, ESR1/ESR2 and FOS/JUN/SP1 by phosphorylation.
  NCOA3/MED1/CARM1 binds FOS/JUN/SP1.
  ADCY1 group activates 3',5'-Cyclic AMP.
  3',5'-Cyclic AMP activates PRKACA group (PRKACA, PRKACB, PRKACG, 108284294 [PKA], 108309036 [PKA]).
  PRKACA group inhibits ARAF/BRAF/RAF1 by phosphorylation.
  PRKACA group activates ESR1/ESR2, NCOA3/MED1/CARM1, FOS/JUN/SP1 and RPS6KB2/RPS6KB1 by phosphorylation.
  ESR1/ESR2 binds NCOR1.
  IGF1 activates IGF1R.
  IGF1R activates SHC1 group and PIK3CD group.
  GPER1 binds PTK2 and SRC.
  PTK2 binds SRC.
  PTK2 activates PIK3CD group.
  Tamoxifen (INN) activates GPER1.
  ERBB2 activates SHC1 group and PIK3CD group.
  NCOA3/MED1/CARM1 binds SRC.
  SRC activates ESR1/ESR2, NCOA3/MED1/CARM1 and FOS/JUN/SP1 by phosphorylation.
  MAPK11 group (MAPK11, MAPK12, MAPK13, MAPK14) activates ESR1/ESR2, NCOA3/MED1/CARM1 and FOS/JUN/SP1 by phosphorylation.
  JAG1/JAG2 activates NOTCH1 group (NOTCH1, NOTCH3, NOTCH4, 108299168 [NOTCH2]).
  BCL2 inhibits BAX/108287107 [BAX], BAD and BIK.
  MAPK8/MAPK9/MAPK10 activates ESR1/ESR2, NCOA3/MED1/CARM1 and FOS/JUN/SP1 by phosphorylation.
  MDM2 inhibits TP53.
  TP53 activates CDKN2A, CDKN2C, CDKN1A and CDKN1B.
  CDKN1A inhibits CDK4/108304334 [CDK4]/108313247 [CDK4].
  CDK4/108304334 [CDK4]/108313247 [CDK4] inhibits RB1.
  RB1 inhibits E2F1/E2F2/E2F3.
  CDKN2A inhibits CDK4/108304334 [CDK4]/108313247 [CDK4].
  CDKN1B inhibits CDK4/108304334 [CDK4]/108313247 [CDK4].
  CDKN2C inhibits CDK4/108304334 [CDK4]/108313247 [CDK4].
  CCND1 activates CDK4/108304334 [CDK4]/108313247 [CDK4].
  DLL3/DLL1/DLL4 activates NOTCH1 group.

Genes:
  PIK3CD (108286022): phosphatidylinositol 4,5-bisphosphate 3-kinase catalytic subunit delta isoform isoform X1 [K00922; EC 2.7.1.153]
  PIK3CA (108287732): phosphatidylinositol 4,5-bisphosphate 3-kinase catalytic subunit alpha isoform [K00922; EC 2.7.1.153]
  PIK3CB (108300786): phosphatidylinositol 4,5-bisphosphate 3-kinase catalytic subunit beta isoform isoform X1 [K00922; EC 2.7.1.153]
  MMP2 (108305432): 72 kDa type IV collagenase isoform X1 [K01398; EC 3.4.24.24]
  MMP9 (108313047): matrix metalloproteinase-9 [K01403; EC 3.4.24.35]
  108304334: LOW QUALITY PROTEIN: cyclin-dependent kinase 4-like [K02089; EC 2.7.11.22]
  CDK4 (108309741): cyclin-dependent kinase 4 [K02089; EC 2.7.11.22]
  108313247: cyclin-dependent kinase 4-like [K02089; EC 2.7.11.22]
  BAD (108310302): bcl2-associated agonist of cell death isoform X1 [K02158]
  BAX (108283911): apoptosis regulator BAX [K02159]
  108287107: apoptosis regulator BAX [K02159]
  BCL2 (108304605): apoptosis regulator Bcl-2 isoform X2 [K02161]
  NOTCH1 (108287313): neurogenic locus notch homolog protein 1 [K02599]
  PIK3R2 (108284538): phosphatidylinositol 3-kinase regulatory subunit beta [K02649]
  PIK3R1 (108295514): phosphatidylinositol 3-kinase regulatory subunit alpha isoform X1 [K02649]
  PIK3R3 (108312772): phosphatidylinositol 3-kinase regulatory subunit gamma isoform X1 [K02649]
  HRAS (108288791): GTPase HRas isoform X1 [K02833]
  SOS2 (108287976): son of sevenless homolog 2 isoform X1 [K03099]
  SOS1 (108293763): son of sevenless homolog 1 [K03099]
  GPER1 (108288992): G-protein coupled estrogen receptor 1 [K04246]
  PRKACA (108281936): cAMP-dependent protein kinase catalytic subunit alpha isoform X1 [K04345; EC 2.7.11.11]
  PRKACB (108283458): cAMP-dependent protein kinase catalytic subunit beta isoform X1 [K04345; EC 2.7.11.11]
  108284294: LOW QUALITY PROTEIN: cAMP-dependent protein kinase catalytic subunit gamma-like [K04345; EC 2.7.11.11]
  108309036: LOW QUALITY PROTEIN: cAMP-dependent protein kinase catalytic subunit gamma-like [K04345; EC 2.7.11.11]
  PRKACG (108314512): LOW QUALITY PROTEIN: cAMP-dependent protein kinase catalytic subunit gamma [K04345; EC 2.7.11.11]
  EGFR (108294535): epidermal growth factor receptor isoform X1 [K04361; EC 2.7.10.1]
  GRB2 (108309416): growth factor receptor-bound protein 2 [K04364]
  BRAF (108283419): serine/threonine-protein kinase B-raf isoform X1 [K04365; EC 2.7.11.1]
  RAF1 (108284634): RAF proto-oncogene serine/threonine-protein kinase isoform X1 [K04366; EC 2.7.11.1]
  108282680: dual specificity mitogen-activated protein kinase kinase 1-like [K04368; EC 2.7.12.2]
  MAP2K2 (108288453): dual specificity mitogen-activated protein kinase kinase 2 [K04369; EC 2.7.12.2]
  MAPK1 (108296197): mitogen-activated protein kinase 1 [K04371; EC 2.7.11.24]
  MAPK3 (108296669): mitogen-activated protein kinase 3 [K04371; EC 2.7.11.24]
  FOS (108304440): proto-oncogene c-Fos [K04379]
  MAPK8 (108286678): mitogen-activated protein kinase 8 isoform X1 [K04440; EC 2.7.11.24]
  MAPK9 (108295228): mitogen-activated protein kinase 9 isoform X2 [K04440; EC 2.7.11.24]
  MAPK10 (108315696): mitogen-activated protein kinase 10 isoform X1 [K04440; EC 2.7.11.24]
  MAPK11 (108286818): mitogen-activated protein kinase 11 isoform X1 [K04441; EC 2.7.11.24]
  MAPK12 (108286819): mitogen-activated protein kinase 12 isoform X1 [K04441; EC 2.7.11.24]
  MAPK13 (108300002): mitogen-activated protein kinase 13 [K04441; EC 2.7.11.24]
  MAPK14 (108300003): mitogen-activated protein kinase 14 isoform X1 [K04441; EC 2.7.11.24]
  JUN (108314896): transcription factor AP-1 [K04448]
  TP53 (108306559): cellular tumor antigen p53 isoform X1 [K04451]
  AKT2 (108285792): RAC-beta serine/threonine-protein kinase isoform X1 [K04456; EC 2.7.11.1]
  AKT1 (108287186): RAC-alpha serine/threonine-protein kinase [K04456; EC 2.7.11.1]
  AKT3 (108306856): RAC-gamma serine/threonine-protein kinase isoform X1 [K04456; EC 2.7.11.1]
  CCND1 (108294139): G1/S-specific cyclin-D1 [K04503]
  GNAS (108285919): guanine nucleotide-binding protein G(s) subunit alpha isoform X5 [K04632]
  108285920: neuroendocrine secretory protein 55 [K04632]
  108298696: LOW QUALITY PROTEIN: guanine nucleotide-binding protein G(s) subunit alpha-like [K04632]
  NCOR1 (108281319): nuclear receptor corepressor 1 [K04650]
  SP1 (108284876): transcription factor Sp1 [K04684]
  RPS6KB2 (108310354): ribosomal protein S6 kinase beta-2 [K04688; EC 2.7.11.1]
  RPS6KB1 (108312078): ribosomal protein S6 kinase beta-1 isoform X1 [K04688; EC 2.7.11.1]
  ERBB2 (108281617): receptor tyrosine-protein kinase erbB-2 isoform X1 [K05083; EC 2.7.10.1]
  IGF1R (108294997): insulin-like growth factor 1 receptor [K05087; EC 2.7.10.1]
  IGF1 (108294842): insulin-like growth factor I isoform X2 [K05459]
  ABCB11 (108297039): bile salt export pump isoform X1 [K05664]
  SRC (108291826): proto-oncogene tyrosine-protein kinase Src isoform X1 [K05704; EC 2.7.10.2]
  PTK2 (108284810): focal adhesion kinase 1 isoform X11 [K05725; EC 2.7.10.2]
  CARM1 (108282001): histone-arginine methyltransferase CARM1 isoform X1 [K05931; EC 2.1.1.319]
  DLL3 (108285717): delta [K06051]
  DLL1 (108295245): delta [K06051]
  DLL4 (108306169): delta [K06051]
  JAG1 (108300950): protein jagged-1 isoform X1 [K06052]
  SHC1 (108292463): SHC-transforming protein 1 isoform X1 [K06279]
  RB1 (108309540): retinoblastoma-associated protein isoform X1 [K06618]
  E2F3 (108314944): transcription factor E2F3 isoform X3 [K06620]
  CDKN2A (108316279): cyclin-dependent kinase inhibitor 2A isoform X2 [K06621]
  CDKN2C (108318024): cyclin-dependent kinase 4 inhibitor C [K06622]
  CDKN1B (108304025): cyclin-dependent kinase inhibitor 1B [K06624]
  CDKN1A (108299987): cyclin-dependent kinase inhibitor 1 [K06625]
  MDM2 (108300229): E3 ubiquitin-protein ligase Mdm2 isoform X1 [K06643; EC 2.3.2.27]
  MTOR (108285700): serine/threonine-protein kinase mTOR [K07203; EC 2.7.11.1]
  KRAS (108300272): GTPase KRas isoform X2 [K07827]
  108289201: GTPase NRas-like [K07828]
  NRAS (108301162): GTPase NRas isoform X2 [K07828]
  ADCY1 (108301433): adenylate cyclase type 1 [K08041; EC 4.6.1.1]
  ADCY2 (108281387): adenylate cyclase type 2 [K08042; EC 4.6.1.1]
  ADCY3 (108303190): adenylate cyclase type 3 isoform X1 [K08043; EC 4.6.1.1]
  ADCY4 (108297937): adenylate cyclase type 4 isoform X2 [K08044; EC 4.6.1.1]
  ADCY5 (108288965): adenylate cyclase type 5 isoform X1 [K08045; EC 4.6.1.1]
  ADCY6 (108316024): LOW QUALITY PROTEIN: adenylate cyclase type 6 [K08046; EC 4.6.1.1]
  ADCY7 (108305477): adenylate cyclase type 7 [K08047; EC 4.6.1.1]
  ADCY8 (108283815): adenylate cyclase type 8 isoform X1 [K08048; EC 4.6.1.1]
  ADCY9 (108286553): adenylate cyclase type 9 isoform X1 [K08049; EC 4.6.1.1]
  HBEGF (108310085): proheparin-binding EGF-like growth factor [K08523]
  ESR1 (108310528): estrogen receptor alpha [K08550]
  ESR2 (108308236): estrogen receptor beta [K08551]
  ARAF (108295532): serine/threonine-protein kinase A-Raf isoform X1 [K08845; EC 2.7.11.1]
  E2F2 (108308638): transcription factor E2F2 [K09389]
  NCOA3 (108313072): nuclear receptor coactivator 3 isoform X1 [K11256; EC 2.3.1.48]
  MED1 (108281612): mediator of RNA polymerase II transcription subunit 1 [K15144]
  SHC2 (108297501): SHC-transforming protein 2 [K17447]
  SHC3 (108304324): SHC-transforming protein 3 isoform X1 [K17448]
  SHC4 (108315604): SHC-transforming protein 4 [K17449]
  E2F1 (108292968): transcription factor E2F1 [K17454]
  CYP2D6 (108290468): cytochrome P450 2D19 [K17712; EC 1.14.14.1]
  CYP2D8 (108290469): cytochrome P450 2D6-like isoform X2 [K17712; EC 1.14.14.1]
  BIK (108296426): Bcl-2-interacting killer [K18452]
  108299168: neurogenic locus notch homolog protein 2-like [K20994]
  NOTCH3 (108296607): neurogenic locus notch homolog protein 3 isoform X1 [K20995]
  NOTCH4 (108300104): neurogenic locus notch homolog protein 4 isoform X1 [K20996]
  JAG2 (108287201): jagged-2 [K21635]
